Organism: Comamonas flocculans. Proteins placed by automatic annotation (unreviewed entries).

Sub-pathway: dimethylallyl diphosphate from (2E)-4-hydroxy-3-methylbutenyl diphosphate
Step 1 of 1: 4-hydroxy-3-methylbut-2-enyl diphosphate reductase (EC 1.17.7.4). Genes: ispH (FOZ74_10360, A0A5B8RUV4)
  dimethylallyl diphosphate + 2 oxidized [2Fe-2S]-[ferredoxin] + H2O = (2E)-4-hydroxy-3-methylbut-2-enyl diphosphate + 2 reduced [2Fe-2S]-[ferredoxin] + 2 H(+) [RHEA:24825]
  isopentenyl diphosphate + 2 oxidized [2Fe-2S]-[ferredoxin] + H2O = (2E)-4-hydroxy-3-methylbut-2-enyl diphosphate + 2 reduced [2Fe-2S]-[ferredoxin] + 2 H(+) [RHEA:24488]

Pathway: dimethylallyl diphosphate biosynthesis (isoprenoid biosynthesis) in Comamonas flocculans.
